AGORA2 Enterococcus asini ATCC 700915: Sulfur metabolism
Organism: Enterococcus asini ATCC 700915
3 reactions and 7 genes.

reaction | equation | compartment | EC | gene rule | PMID
Thioredoxin reductase (EC 1.8.1.9) | H+ + NADPH + Oxidized thioredoxin ⇌ NADP+ + Reduced thioredoxin | cytosol | 1.8.1.9 | g.30358.CDS.1873 or g.30358.CDS.1577 | -
Thiosulfate thiol sulfurtransferase | 2 Reduced glutathione + thiosulfate(2-) ⇌ Oxidized glutathione + Hydrogen sulfide + Sulfite | cytosol | - | g.30358.CDS.347 or g.30358.CDS.1398 | -
sulfite reductase (NADPH2) | 5 H+ + 3 NADPH + Sulfite → 3 H2O + Hydrogen sulfide + 3 NADP+ | cytosol | 1.8.1.2 | 1158606.3.peg.1054 and 1158606.3.peg.1055 and 1158606.3.peg.1056 | -

Genes: 1158606.3.peg.1054, 1158606.3.peg.1055, 1158606.3.peg.1056, g.30358.CDS.1873, g.30358.CDS.1577, g.30358.CDS.347, g.30358.CDS.1398